DNA replication in Escovopsis weberi

Class: Genetic information processing. Proteins placed by automatic annotation (unreviewed entries).

Member: ribonucleoside-diphosphate reductase (EC 1.17.4.1). Genes: ESCO_005463 (A0A0M8N4F5)
  a 2'-deoxyribonucleoside 5'-diphosphate + [thioredoxin]-disulfide + H2O = a ribonucleoside 5'-diphosphate + [thioredoxin]-dithiol [RHEA:23252]
